Type IVB secretion/DNA transfer system in Ferribacterium limneticum 77

Genome GCF_020510565.1 (Betaproteobacteria); 1 of 7 orthologous groups present.

- DotG, Type IVB secretion/DNA transfer system protein DotG/IcmE, contains pentapeptide repeats (COG1357): KI610_RS05280 (WP_226497622.1, 190 aa)
Not found in this genome: DotC (COG6034), DotD (COG6035), DotE (COG6036), DotF (COG6037), DotH (COG6038), DotN (COG6039)
